Organism: Phyllostachys edulis
Source: MapMan bin assignment (PLAZA 5.0)

Genes assigned to this bin (2):
- PH02Gene16511
- PH02Gene10570

MapMan bin: Protein translocation > peroxisome > importomer translocation system > receptor polyubiquitination system > component Pex10
Identifier: 23.4.1.4.2
Parent bin: Protein translocation > peroxisome > importomer translocation system > receptor polyubiquitination system
